Organism: Rubrobacter radiotolerans. Proteins placed by automatic annotation (unreviewed entries).

Other members. Genes: RradSPS_2128 (A0A023X5C1)

Pathway: glycosylphosphatidylinositol-anchor biosynthesis (glycolipid biosynthesis) in Rubrobacter radiotolerans.
